Organism: Neobacillus mesonae. Proteins placed by automatic annotation (unreviewed entries).

Sub-pathway: S-adenosylmethioninamine from S-adenosyl-L-methionine
Step 1 of 1: adenosylmethionine decarboxylase (EC 4.1.1.50). Genes: speD (CHR53_21595, A0A3T0I2T9)
  S-adenosyl-L-methionine + H(+) = S-adenosyl 3-(methylsulfanyl)propylamine + CO2 [RHEA:15981]

Pathway: S-adenosylmethioninamine biosynthesis (amine and polyamine biosynthesis) in Neobacillus mesonae.
